# Cellular respiration > tricarboxylic acid cycle > succinate dehydrogenase complex > components > flavoprotein component SDH1

Organism: Calamus simplicifolius
Source: MapMan bin assignment (PLAZA 5.0)

Genes assigned to this bin (1):
- CALSI_Maker00018488

Identifier: 2.3.6.1.1
Parent bin: Cellular respiration > tricarboxylic acid cycle > succinate dehydrogenase complex > components
